Pathway: C5-Branched dibasic acid metabolism - Pseudomonas psychrophila
KEGG pathway ppsh00660
Organism: Pseudomonas psychrophila (Prokaryotes > Bacteria > other Gammaproteobacteria > Pseudomonas)
Derived from the reference map by orthology, which does not show that the pathway is active here.
Class: Metabolism > Carbohydrate metabolism

Isoleucine biosynthesis, pyruvate => 2-oxobutanoate (module M00535, partly present):
1) Pyruvate => (R)-2-Methylmalate. Reaction R07399. No gene is listed for this step.
2) (R)-2-Methylmalate <=> 2-Methylmaleate. (R)-2-Methylmalate <=> 2-Methylmaleate + H2O (R03896, EC 4.2.1.35). Catalysed by 3-isopropylmalate/(R)-2-methylmalate dehydratase large subunit: leuC (G5J76_12795); 3-isopropylmalate/(R)-2-methylmalate dehydratase small subunit: leuD (G5J76_12800).
3) 2-Methylmaleate <=> D-erythro-3-Methylmalate. 2-Methylmaleate + H2O <=> D-erythro-3-Methylmalate (R03898, EC 4.2.1.35). Catalysed by 3-isopropylmalate/(R)-2-methylmalate dehydratase large subunit: leuC; 3-isopropylmalate/(R)-2-methylmalate dehydratase small subunit: leuD.
4) D-erythro-3-Methylmalate <=> 2-Oxobutanoate. 2-Oxobutanoate + CO2 + NADH + H+ <=> D-erythro-3-Methylmalate + NAD+ (R00994, EC 1.1.1.85). Catalysed by 3-isopropylmalate dehydrogenase: leuB (G5J76_12810).

Further reactions:
Pyruvate => (S)-2-Acetolactate. (S)-2-Acetolactate + CO2 <=> 2 Pyruvate (R00226, EC 2.2.1.6). Catalysed by acetolactate synthase I/II/III large subunit: G5J76_08485, G5J76_23260; acetolactate synthase I/III small subunit: ilvN (G5J76_23255).
trans-Aconitate <=> cis-Aconitate (R02244, EC 5.3.3.7). Catalysed by aconitate Delta-isomerase: G5J76_13775.
Itaconate <=> Itaconyl-CoA. ATP + Itaconate + CoA <=> ADP + Orthophosphate + Itaconyl-CoA (R02404, EC 6.2.1.5). Catalysed by succinyl-CoA synthetase alpha subunit: sucD (G5J76_11145); succinyl-CoA synthetase beta subunit: sucC (G5J76_11140).
Itaconyl-CoA <=> Itaconate. Succinyl-CoA + Itaconate <=> Succinate + Itaconyl-CoA (R02407, EC 2.8.3.-). Catalysed by itaconate CoA-transferase: G5J76_13805.
(3S)-Citramalyl-CoA <=> Pyruvate. (3S)-Citramalyl-CoA <=> Acetyl-CoA + Pyruvate (R00237, EC 4.1.3.25). Catalysed by (S)-citramalyl-CoA lyase: G5J76_13810.
(3S)-Citramalyl-CoA <=> Itaconyl-CoA. (3S)-Citramalyl-CoA <=> Itaconyl-CoA + H2O (R02491, EC 4.2.1.56). Catalysed by itaconyl-CoA hydratase / mesaconyl-C4 CoA hydratase: G5J76_13785.
(S)-2-Methylmalate <=> (3S)-Citramalyl-CoA. Succinyl-CoA + (S)-2-Methylmalate <=> Succinate + (3S)-Citramalyl-CoA (R03154, EC 2.8.3.22). Catalysed by itaconate CoA-transferase: G5J76_13805.

Compounds on the reference map, across all species:
Pyruvate; Acetyl-CoA; L-Glutamate; 2-Oxoglutarate; Acetate; Glyoxylate; Propanoyl-CoA; 2-Oxobutanoate; cis-Aconitate; Itaconate; Itaconyl-CoA; 4-Methylene-L-glutamate; (R)-Acetoin; (3S)-Citramalyl-CoA; 4-Methylene-L-glutamine; Mesaconate; 2-Methylmaleate; trans-Aconitate; (R)-2-Methylmalate; (S)-2-Methylmalate; 2-Hydroxyglutarate; Propanoyl phosphate; L-threo-3-Methylaspartate; (S)-2-Acetolactate; L-erythro-3-Methylmalyl-CoA; 2-Methylfumaryl-CoA; L-threo-3-Methylmalate; Methyloxaloacetate; D-threo-3-Methylmalate; D-erythro-3-Methylmalate; Parapyruvate; 4-Hydroxy-4-methylglutamate; 4-Methylene-2-oxoglutarate; 4-Methyl-L-glutamate; 2-Hydroxyparaconate

Related pathways:
Glycolysis / Gluconeogenesis; Citrate cycle (TCA cycle); Alanine, aspartate and glutamate metabolism; Valine, leucine and isoleucine biosynthesis; Pyruvate metabolism; Propanoate metabolism; Nicotinate and nicotinamide metabolism
